Organism: Pseudomonas cavernae. Proteins placed by automatic annotation (unreviewed entries).

Sub-pathway: malonyl-CoA from acetyl-CoA
Step 1 of 1: biotin carboxylase (EC 6.3.4.14). Genes: accC (D3880_19900, A0A385Z6T4), D3880_22240 (A0A385ZAG2)
  N(6)-biotinyl-L-lysyl-[protein] + hydrogencarbonate + ATP = N(6)-carboxybiotinyl-L-lysyl-[protein] + ADP + phosphate + H(+) [RHEA:13501]
Step 1 of 1: acetyl-CoA carboxytransferase (EC 2.1.3.15). Genes: accA (D3880_06715, A0A385Z3H1), accD (D3880_14685, A0A385Z7B8)
  N(6)-carboxybiotinyl-L-lysyl-[protein] + acetyl-CoA = N(6)-biotinyl-L-lysyl-[protein] + malonyl-CoA [RHEA:54728]

Pathway: malonyl-CoA biosynthesis (lipid metabolism) in Pseudomonas cavernae.
